A KEGG organism pathway
Organism: Flavobacterium litorale (Prokaryotes > Bacteria > Bacteroidota > Flavobacterium)
Genes are placed on KEGG's reference pathway by orthology. The organism may not use every step.

Reaction sequence 1
1) Oxaloacetate => Phosphoenolpyruvate. ATP + Oxaloacetate <=> ADP + Phosphoenolpyruvate + CO2 (R00341, EC 4.1.1.49). Catalysed by phosphoenolpyruvate carboxykinase (ATP): pckA (K1I41_05265).
2) Phosphoenolpyruvate <=> 2-Phospho-D-glycerate. 2-Phospho-D-glycerate <=> Phosphoenolpyruvate + H2O (R00658, EC 4.2.1.11). Catalysed by enolase 1/2/3: eno (K1I41_06740).
3) 2-Phospho-D-glycerate <=> 3-Phospho-D-glycerate (R01518, EC 5.4.2.12). Catalysed by 2,3-bisphosphoglycerate-independent phosphoglycerate mutase: gpmI (K1I41_01565).
4) 3-Phospho-D-glycerate <=> 3-Phospho-D-glyceroyl phosphate. ATP + 3-Phospho-D-glycerate <=> ADP + 3-Phospho-D-glyceroyl phosphate (R01512, EC 2.7.2.3). Catalysed by phosphoglycerate kinase: K1I41_03785.
5) 3-Phospho-D-glyceroyl phosphate <=> D-Glyceraldehyde 3-phosphate. D-Glyceraldehyde 3-phosphate + Orthophosphate + NAD+ <=> 3-Phospho-D-glyceroyl phosphate + NADH + H+ (R01061, EC 1.2.1.12). Catalysed by glyceraldehyde 3-phosphate dehydrogenase (phosphorylating): gap (K1I41_00110), K1I41_00550, gap (K1I41_08795).
6) D-Glyceraldehyde 3-phosphate <=> Glycerone phosphate (R01015, EC 5.3.1.1). Catalysed by triosephosphate isomerase (TIM): tpiA (K1I41_11150).
7) Glycerone phosphate + D-Glyceraldehyde 3-phosphate <=> D-Fructose 1,6-bisphosphate. D-Fructose 1,6-bisphosphate <=> Glycerone phosphate + D-Glyceraldehyde 3-phosphate (R01068, EC 4.1.2.13). Catalysed by fructose-bisphosphate aldolase, class II: fbaA (K1I41_05960).
8) D-Fructose 1,6-bisphosphate => D-Fructose 6-phosphate. D-Fructose 1,6-bisphosphate + H2O <=> D-Fructose 6-phosphate + Orthophosphate (R00762, EC 3.1.3.11). Catalysed by fructose-1,6-bisphosphatase I: fbp (K1I41_02275).

Reaction sequence 2
1) Pyruvate + Thiamin diphosphate => 2-(alpha-Hydroxyethyl)thiamine diphosphate. Pyruvate + Thiamin diphosphate <=> 2-(alpha-Hydroxyethyl)thiamine diphosphate + CO2 (R00014, EC 1.2.4.1). Catalysed by pyruvate dehydrogenase E1 component subunit alpha: pdhA (K1I41_01150); pyruvate dehydrogenase E1 component subunit beta: K1I41_06040.
2) 2-(alpha-Hydroxyethyl)thiamine diphosphate + Enzyme N6-(lipoyl)lysine <=> [Dihydrolipoyllysine-residue acetyltransferase] S-acetyldihydrolipoyllysine + Thiamin diphosphate (R03270, EC 1.2.4.1). Catalysed by pyruvate dehydrogenase E1 component subunit alpha: pdhA; pyruvate dehydrogenase E1 component subunit beta: K1I41_06040.
3) [Dihydrolipoyllysine-residue acetyltransferase] S-acetyldihydrolipoyllysine <=> Acetyl-CoA + Enzyme N6-(dihydrolipoyl)lysine. Acetyl-CoA + Enzyme N6-(dihydrolipoyl)lysine <=> CoA + [Dihydrolipoyllysine-residue acetyltransferase] S-acetyldihydrolipoyllysine (R02569, EC 2.3.1.12). Catalysed by pyruvate dehydrogenase E2 component (dihydrolipoyllysine-residue acetyltransferase): K1I41_01145.
- Alternative to steps 1-3: Pyruvate => Acetyl-CoA. Pyruvate + CoA + NAD+ <=> Acetyl-CoA + CO2 + NADH + H+ (R00209, EC 1.2.1.104). Catalysed by pyruvate dehydrogenase E1 component subunit alpha: pdhA; pyruvate dehydrogenase E1 component subunit beta: K1I41_06040; dihydrolipoyl dehydrogenase: lpdA (K1I41_10375), lpdA (K1I41_10655); pyruvate dehydrogenase E2 component (dihydrolipoyllysine-residue acetyltransferase): K1I41_01145.
4) Enzyme N6-(dihydrolipoyl)lysine <=> Enzyme N6-(lipoyl)lysine. Enzyme N6-(dihydrolipoyl)lysine + NAD+ <=> Enzyme N6-(lipoyl)lysine + NADH + H+ (R07618, EC 1.8.1.4). Catalysed by dihydrolipoyl dehydrogenase: lpdA.

Reaction sequence 3 (genes listed for only part of it)
1) alpha-D-Glucose => alpha-D-Glucose 6-phosphate. Reaction R01786 or R02189 or R09085. No gene is listed for this step.
2) alpha-D-Glucose 6-phosphate <=> D-Fructose 6-phosphate (R13199, EC 5.3.1.9). Catalysed by glucose-6-phosphate isomerase: pgi (K1I41_03105).
3) D-Fructose 6-phosphate => D-Fructose 1,6-bisphosphate. ATP + D-Fructose 6-phosphate <=> ADP + D-Fructose 1,6-bisphosphate (R00756, EC 2.7.1.11). Catalysed by 6-phosphofructokinase 1: pfkA (K1I41_08790); 6-phosphofructokinase 2: K1I41_11965.
4) D-Fructose 1,6-bisphosphate <=> Glycerone phosphate + D-Glyceraldehyde 3-phosphate. Reaction R01068 (fbaA), as in step 7 of reaction sequence 1.
5) Glycerone phosphate <=> D-Glyceraldehyde 3-phosphate. Reaction R01015 (tpiA), as in step 6 of reaction sequence 1.
6) D-Glyceraldehyde 3-phosphate <=> 3-Phospho-D-glyceroyl phosphate. Reaction R01061 (gap, K1I41_00550), as in step 5 of reaction sequence 1.
7) 3-Phospho-D-glyceroyl phosphate <=> 3-Phospho-D-glycerate. Reaction R01512 (K1I41_03785), as in step 4 of reaction sequence 1.
8) 3-Phospho-D-glycerate <=> 2-Phospho-D-glycerate. Reaction R01518 (gpmI), as in step 3 of reaction sequence 1.
9) 2-Phospho-D-glycerate <=> Phosphoenolpyruvate. Reaction R00658 (eno), as in step 2 of reaction sequence 1.
10) Phosphoenolpyruvate => Pyruvate. ATP + Pyruvate <=> ADP + Phosphoenolpyruvate (R00200, EC 2.7.1.40). Catalysed by pyruvate kinase: pyk (K1I41_03035).

Further reactions
- alpha-D-Glucose 6-phosphate <=> beta-D-Glucose 6-phosphate (R02739, EC 5.3.1.9). Catalysed by glucose-6-phosphate isomerase: pgi.
- alpha-D-Glucose 6-phosphate <=> beta-D-Fructose 6-phosphate (R02740, EC 5.3.1.9). Catalysed by glucose-6-phosphate isomerase: pgi.
- Pyruvate <=> Phosphoenolpyruvate. ATP + Pyruvate + H2O <=> AMP + Phosphoenolpyruvate + Orthophosphate (R00199, EC 2.7.9.2). Catalysed by pyruvate, water dikinase: ppsA (K1I41_07480).
- Acetate => Acetyl-CoA. ATP + Acetate + CoA <=> AMP + Diphosphate + Acetyl-CoA (R00235, EC 6.2.1.1). Catalysed by acetyl-CoA synthetase: acs (K1I41_10045).
- D-Glucose 1-phosphate <=> alpha-D-Glucose 6-phosphate (R00959, EC 5.4.2.2). Catalysed by phosphoglucomutase: K1I41_11900.

This pathway is Glycolysis / Gluconeogenesis - Flavobacterium litorale.
KEGG pathway flo00010
Class: Metabolism > Carbohydrate metabolism

Modules complete in this genome
- Glycolysis, core module involving three-carbon compounds (M00002)
- Gluconeogenesis, oxaloacetate => fructose-6P (M00003)
- Pyruvate oxidation, pyruvate => acetyl-CoA (M00307)
